L-tryptophan biosynthesis in Sphingobium jiangsuense

Class: Amino-acid biosynthesis. Proteins placed by automatic annotation (unreviewed entries).

Sub-pathway: L-tryptophan from chorismate
Step 1 of 5: anthranilate synthase (EC 4.1.3.27). Genes: trpE (GGR43_000615, A0A7W6FPC9)
  chorismate + L-glutamine = anthranilate + pyruvate + L-glutamate + H(+) [RHEA:21732]
Step 2 of 5: anthranilate phosphoribosyltransferase (EC 2.4.2.18). Genes: trpD (GGR43_000613, A0A7W6FNV2)
  N-(5-phospho-beta-D-ribosyl)anthranilate + diphosphate = 5-phospho-alpha-D-ribose 1-diphosphate + anthranilate [RHEA:11768]
Step 3 of 5: phosphoribosylanthranilate isomerase (EC 5.3.1.24). Genes: trpF (GGR43_001134, A0A7W6FNT6)
  N-(5-phospho-beta-D-ribosyl)anthranilate = 1-(2-carboxyphenylamino)-1-deoxy-D-ribulose 5-phosphate [RHEA:21540]
Step 4 of 5: indole-3-glycerol-phosphate synthase (EC 4.1.1.48). Genes: trpC (GGR43_000612, A0A7W6FNC1)
  1-(2-carboxyphenylamino)-1-deoxy-D-ribulose 5-phosphate + H(+) = (1S,2R)-1-C-(indol-3-yl)glycerol 3-phosphate + CO2 + H2O [RHEA:23476]
Step 5 of 5: tryptophan synthase (EC 4.2.1.20). Genes: trpB (GGR43_001133, A0A7W6BKL5), trpA (GGR43_001132, A0A7W6BPD9)
  (1S,2R)-1-C-(indol-3-yl)glycerol 3-phosphate + L-serine = D-glyceraldehyde 3-phosphate + L-tryptophan + H2O [RHEA:10532]
